FAD biosynthesis in Pukyongiella litopenaei

Class: Cofactor biosynthesis. Proteins placed by automatic annotation (unreviewed entries).

Sub-pathway: FAD from FMN
Step 1 of 1: FAD synthase (EC 2.7.7.2). Genes: C6Y53_07025 (A0A2S0MP13)
  FMN + ATP + H(+) = FAD + diphosphate [RHEA:17237]
Step 1 of 1: FAD synthase (EC 2.7.7.2); riboflavin kinase (EC 2.7.1.26). Genes: C6Y53_03605 (A0A2S0MM15)
  FMN + ATP + H(+) = FAD + diphosphate [RHEA:17237]
  riboflavin + ATP = FMN + ADP + H(+) [RHEA:14357]
